FMN biosynthesis in Roseibium album

Class: Cofactor biosynthesis. Proteins placed by automatic annotation (unreviewed entries).

Sub-pathway: FMN from riboflavin (ATP route)
Step 1 of 1: riboflavin kinase (EC 2.7.1.26); FAD synthase (EC 2.7.7.2). Genes: ribF (LA5096_03298, A0A0M6ZFV6)
  riboflavin + ATP = FMN + ADP + H(+) [RHEA:14357]
  FMN + ATP + H(+) = FAD + diphosphate [RHEA:17237]
